Organism: Quercus lobata

Inferred computationally, by protein orthology, from the curated rice pathway; names of forms and residue numbers follow that pathway's proteins.

Steps in order:

Step 1: Formation of GABA
Inputs: L-Glu
Outputs: CO2 + GABA
Location: cytosol
Catalyst: GAD, glutamate decarboxylase activity (EC 4.1.1.15)
Where:
  L-Glu = L-glutamate(1-)
  GABA = gamma-aminobutyric acid zwitterion
  GAD = any of LOC115963209, Homologues of Glutamate decarboxylase
  Homologues of Glutamate decarboxylase = any of LOC115981637, LOC115979288
Followed by: step 2

Step 2: Formation of succinic semialdehyde
Inputs: GABA + PYR
Outputs: L-Ala + SUCCSA
Location: mitochondrial matrix
Catalyst: Homologues of GABA-T1 [mitochondrion], 4-aminobutyrate:pyruvate transaminase activity (EC 2.6.1.96)
Where:
  PYR = pyruvate
  L-Ala = L-alanine zwitterion
  SUCCSA = 4-oxobutanoate
  Homologues of GABA-T1 = any of QL04p061990, QL04p061858
Followed by: step 3

Step 3: Formation of succinate
Inputs: H2O + NAD+ [mitochondrial matrix] + SUCCSA [mitochondrial matrix]
Outputs: SUCCA [mitochondrial matrix] + NADH [mitochondrial matrix]
Catalyst: QL04p094021 [mitochondrion], succinate-semialdehyde dehydrogenase (NAD+) activity (EC 1.2.1.24)
Where:
  SUCCA = succinate(2-)

Members (6): LOC115963209, LOC115979288, LOC115981637, QL04p061858, QL04p061990, QL04p094021

These steps make up the pathway: Glutamate degradation
Plant Reactome R-QLO-1119458; GO: GABA shunt (GO:0006540)

Parent pathway: Amino acid catabolism